One subsystem of AGORA2 Pyramidobacter piscolens W5455, a genome-scale metabolic model of Pyramidobacter piscolens W5455, version 2.01: 12 reactions and 14 genes.
Reactions are grouped by the subsystem they have in other AGORA2 strains.

- S-Adenosyl-L-homocysteine + H2O <=> Adenosine + L-homocysteine in the cytoplasm. Adenosylhomocysteinase (EC 3.3.1.1), encoded by g.1034.peg.2134 or g.1034.peg.1423. MetaNetX MNXR578.
- L-homocysteine + L-serine => L-cystathionine + H2O in the cytoplasm. Cystathionine Beta-Synthase (EC 4.2.1.22), encoded by 352165.3.2266_5.peg. Rhea 10115; KEGG R01290; MetaNetX MNXR97019.
- L-cystathionine + H2O => L-homocysteine + Ammonium + Pyruvate in the cytoplasm. cystathionine b-lyase (EC 4.4.1.8), encoded by 352165.3.1393_18.peg. MetaNetX MNXR93712.
- 5-Methyltetrahydrofolate + L-homocysteine => H+ + L-methionine + 5,6,7,8-Tetrahydrofolate in the cytoplasm. Methionine Synthase (EC 2.1.1.13), encoded by 352165.3.1665.peg. Rhea 11175; KEGG R00946; MetaNetX MNXR101481.
- ATP + H2O + L-methionine => S-Adenosyl-L-methionine + phosphate + Diphosphate in the cytoplasm. Methionine Adenosyltransferase (EC 2.5.1.6), encoded by g.1034.peg.2025. Rhea 21083; KEGG R00177; MetaNetX MNXR101407.
- H2O + L-methionine => 2-Oxobutanoate + Methanethiol + Ammonium in the cytoplasm. methionine g lyase (EC 4.4.1.11), encoded by g.1034.peg.175. MetaNetX MNXR83302.
- L-Methionine Sulfoxide + Reduced thioredoxin <=> H2O + L-methionine + Oxidized thioredoxin in the cytoplasm. L-methionine-S-oxide reductase, reversible (EC 1.8.4.13, 1.8.4.14), encoded by g.1034.peg.2441 or g.1034.peg.1632. MetaNetX MNXR83306.
- O-Acetyl-L-serine + Reduced thioredoxin + thiosulfate(2-) <=> Acetate + L-cysteine + H+ + Sulfite + Oxidized thioredoxin in the cytoplasm. cysteine synthase (Thiosulfate) (EC 2.5.1.47), encoded by 352165.3.peg.2266. MetaNetX MNXR82091.
- L-cysteine + H2O => Hydrogen sulfide + Ammonium + Pyruvate in the cytoplasm. Cysteine Desulfhydrase (EC 4.4.1.1), no gene assigned. MetaNetX MNXR82085.
- O-Acetyl-L-serine + Hydrogen sulfide => Acetate + L-cysteine + H+ in the cytoplasm. cysteine synthase (EC 2.5.1.47), encoded by 352165.3.2266_5.peg. MetaNetX MNXR30965.
- Acetyl-CoA + L-serine => O-Acetyl-L-serine + CoA in the cytoplasm. Serine acetyltransferase (EC 2.3.1.30), encoded by 352165.3.2357_3.peg. MetaNetX MNXR4808.
- L-serine => Ammonium + Pyruvate in the cytoplasm. L-Serine Ammonia-Lyase Ec:4.3.1.17, encoded by (g.1034.peg.97 or g.1034.peg.452) and (g.1034.peg.97 or g.1034.peg.1169). MetaNetX MNXR84190.

Subsystem: Methionine and cysteine metabolism